# Carubv10008897m.g targets

Organism: Capsella rubella
Source: PlantRegMap
Method: promoter motif matches that lie in conserved elements or pass the FunTFBS conservation filter

Targets with a functional binding site (FunTFBS) (53):
Carubv10021852m.g, Carubv10024591m.g, Carubv10005696m.g, Carubv10009926m.g, Carubv10026792m.g, Carubv10002964m.g, Carubv10013564m.g, Carubv10028379m.g, Carubv10008878m.g, Carubv10020195m.g, Carubv10003148m.g, Carubv10013694m.g, Carubv10019713m.g, Carubv10008729m.g, Carubv10017997m.g, Carubv10012307m.g, Carubv10020476m.g, Carubv10004662m.g, Carubv10027165m.g, Carubv10011408m.g, Carubv10016564m.g, Carubv10017826m.g, Carubv10022049m.g, Carubv10004251m.g, Carubv10026725m.g,
Carubv10005623m.g, Carubv10004367m.g, Carubv10013540m.g, Carubv10008805m.g, Carubv10027759m.g, Carubv10022946m.g, Carubv10000976m.g, Carubv10023344m.g, Carubv10022389m.g, Carubv10014644m.g, Carubv10006050m.g, Carubv10017700m.g, Carubv10002406m.g, Carubv10025195m.g, Carubv10006528m.g, Carubv10020734m.g, Carubv10026324m.g, Carubv10024131m.g, Carubv10017931m.g, Carubv10026016m.g, Carubv10025241m.g, Carubv10016379m.g, Carubv10005985m.g, Carubv10008107m.g, Carubv10011623m.g,
Carubv10013298m.g, Carubv10027659m.g, Carubv10007208m.g

Targets with a motif in a conserved element (190):
Carubv10000294m.g, Carubv10000408m.g, Carubv10000422m.g, Carubv10000448m.g, Carubv10000455m.g, Carubv10000701m.g, Carubv10000774m.g, Carubv10000793m.g, Carubv10000805m.g, Carubv10000838m.g, Carubv10000881m.g, Carubv10000893m.g, Carubv10001082m.g, Carubv10001124m.g, Carubv10001175m.g, Carubv10001317m.g, Carubv10001354m.g, Carubv10001370m.g, Carubv10001626m.g, Carubv10001724m.g, Carubv10001736m.g, Carubv10001885m.g, Carubv10001907m.g, Carubv10002007m.g, Carubv10002087m.g,
Carubv10002128m.g, Carubv10002552m.g, Carubv10002631m.g, Carubv10002699m.g, Carubv10002704m.g, Carubv10003198m.g, Carubv10004333m.g, Carubv10004415m.g, Carubv10004441m.g, Carubv10004602m.g, Carubv10004827m.g, Carubv10004841m.g, Carubv10004998m.g, Carubv10005023m.g, Carubv10005138m.g, Carubv10005339m.g, Carubv10005369m.g, Carubv10005505m.g, Carubv10005571m.g, Carubv10005634m.g, Carubv10005881m.g, Carubv10006011m.g, Carubv10006128m.g, Carubv10006570m.g, Carubv10006612m.g,
Carubv10006631m.g, Carubv10006665m.g, Carubv10006774m.g, Carubv10006880m.g, Carubv10006960m.g, Carubv10006968m.g, Carubv10007338m.g, Carubv10007363m.g, Carubv10007594m.g, Carubv10007649m.g, Carubv10007650m.g, Carubv10008098m.g, Carubv10008157m.g, Carubv10008406m.g, Carubv10008440m.g, Carubv10008780m.g, Carubv10009043m.g, Carubv10009355m.g, Carubv10009457m.g, Carubv10009744m.g, Carubv10009773m.g, Carubv10009797m.g, Carubv10009813m.g, Carubv10009978m.g, Carubv10010013m.g,
Carubv10010035m.g, Carubv10010057m.g, Carubv10010096m.g, Carubv10010472m.g, Carubv10010543m.g, Carubv10010707m.g, Carubv10010762m.g, Carubv10010903m.g, Carubv10011130m.g, Carubv10011251m.g, Carubv10011306m.g, Carubv10011411m.g, Carubv10011506m.g, Carubv10011637m.g, Carubv10011736m.g, Carubv10011845m.g, Carubv10011897m.g, Carubv10012377m.g, Carubv10012440m.g, Carubv10012659m.g, Carubv10013050m.g, Carubv10013058m.g, Carubv10013182m.g, Carubv10013276m.g, Carubv10013300m.g,
Carubv10013435m.g, Carubv10013546m.g, Carubv10013611m.g, Carubv10014000m.g, Carubv10014066m.g, Carubv10014098m.g, Carubv10014230m.g, Carubv10014305m.g, Carubv10014318m.g, Carubv10014403m.g, Carubv10014621m.g, Carubv10014962m.g, Carubv10015351m.g, Carubv10015452m.g, Carubv10015507m.g, Carubv10015772m.g, Carubv10015953m.g, Carubv10016078m.g, Carubv10016451m.g, Carubv10016669m.g, Carubv10017168m.g, Carubv10017394m.g, Carubv10017450m.g, Carubv10017455m.g, Carubv10017630m.g,
Carubv10017817m.g, Carubv10018072m.g, Carubv10018137m.g, Carubv10018391m.g, Carubv10018450m.g, Carubv10018519m.g, Carubv10018527m.g, Carubv10018954m.g, Carubv10019141m.g, Carubv10019396m.g, Carubv10019446m.g, Carubv10019622m.g, Carubv10019941m.g, Carubv10019967m.g, Carubv10019982m.g, Carubv10020084m.g, Carubv10020087m.g, Carubv10020091m.g, Carubv10020129m.g, Carubv10020361m.g, Carubv10020435m.g, Carubv10020728m.g, Carubv10020776m.g, Carubv10020863m.g, Carubv10020897m.g,
Carubv10021063m.g, Carubv10021167m.g, Carubv10021366m.g, Carubv10021403m.g, Carubv10021706m.g, Carubv10022269m.g, Carubv10022400m.g, Carubv10022655m.g, Carubv10022705m.g, Carubv10022796m.g, Carubv10022838m.g, Carubv10022996m.g, Carubv10023156m.g, Carubv10023717m.g, Carubv10023912m.g, Carubv10023968m.g, Carubv10024277m.g, Carubv10024374m.g, Carubv10024519m.g, Carubv10025161m.g, Carubv10025225m.g, Carubv10025229m.g, Carubv10025233m.g, Carubv10025480m.g, Carubv10025485m.g,
Carubv10025535m.g, Carubv10025940m.g, Carubv10026050m.g, Carubv10026295m.g, Carubv10026585m.g, Carubv10026594m.g, Carubv10026625m.g, Carubv10026646m.g, Carubv10026769m.g, Carubv10026960m.g, Carubv10026984m.g, Carubv10027169m.g, Carubv10028053m.g, Carubv10028405m.g, Carubv10028679m.g
